A KEGG organism pathway
Organism: Vreelandella neptunia ATCC BAA-805 (Prokaryotes > Bacteria > other Gammaproteobacteria > Vreelandella)
Projected from a reference pathway through KEGG orthologs, so not all of it need apply to this organism.

Interactions and regulation (reference wiring, genes placed by orthology)
* Orthophosphate is linked to phoR (relation type not given).
* phoR activates phoB by phosphorylation.
* Nitrate/Nitrite is linked to SR894_10885 [narX] (relation type not given).
* SR894_10885 [narX] activates narL by phosphorylation.
* narL represses expression of frdA and SR894_18330 [frdB].
* narL induces expression of SR894_10730 [narG], narH, narJ and narI.
* SR894_16230 [rstB] activates SR894_16235 [rstA] by phosphorylation.
* SR894_15470 [baeS] activates SR894_15475 [baeR] by phosphorylation.
* L-Noradrenaline/L-Adrenaline activates SR894_01255 [qseC] group (SR894_01255 [qseC], SR894_06215 [qseC], SR894_21095 [qseC], SR894_22305 [qseC]).
* SR894_01255 [qseC] group activates SR894_01250 [qseB] group (SR894_01250 [qseB], SR894_06210 [qseB], SR894_21090 [qseB], SR894_22300 [qseB]) by phosphorylation.
* SR894_01250 [qseB] group induces expression of SR894_17425 [fliC]/SR894_20690 [fliC], SR894_00305 [fliA], motA/SR894_00310 [motA]/SR894_05155 [motA], flhD and flhC.
* L-Noradrenaline/L-Adrenaline is linked to SR894_01255 [qseC] group (relation type not given).

Genes
* phoR (SR894_22045): phosphate regulon sensor histidine kinase PhoR [K07636; EC 2.7.13.3]
* phoB (SR894_22050): phosphate regulon transcriptional regulator PhoB [K07657]
* SR894_12525: PstS family phosphate ABC transporter substrate-binding protein [K02040]
* SR894_21995: phosphate ABC transporter substrate-binding protein [K02040]
* SR894_16230: ATP-binding protein [K07639; EC 2.7.13.3]
* SR894_16235: response regulator [K07661]
* SR894_07855: DegQ family serine endoprotease [K04771; EC 3.4.21.107]
* SR894_15470: ATP-binding protein [K07642; EC 2.7.13.3]
* SR894_15475: response regulator [K07664]
* uraH (SR894_15780): hydroxyisourate hydrolase [K07127; EC 3.5.2.17]
* msrP (SR894_03870): protein-methionine-sulfoxide reductase catalytic subunit MsrP [K07147; EC 1.8.-.-]
* msrQ (SR894_03865): protein-methionine-sulfoxide reductase heme-binding subunit MsrQ [K17247]
* SR894_01255: ATP-binding protein [K07645; EC 2.7.13.3]
* SR894_06215: ATP-binding protein [K07645; EC 2.7.13.3]
* SR894_21095: ATP-binding protein [K07645; EC 2.7.13.3]
* SR894_22305: ATP-binding protein [K07645; EC 2.7.13.3]
* SR894_01250: response regulator transcription factor [K07666]
* SR894_06210: response regulator [K07666]
* SR894_21090: response regulator transcription factor [K07666]
* SR894_22300: response regulator transcription factor [K07666]
* flhD (SR894_00205): flagellar transcriptional regulator FlhD [K02403]
* flhC (SR894_00210): flagellar transcriptional regulator FlhC [K02402]
* SR894_17425: FliC/FljB family flagellin [K02406]
* SR894_20690: flagellin [K02406]
* SR894_00305: RNA polymerase sigma factor FliA [K02405]
* motA (SR894_00215): flagellar motor stator protein MotA [K02556]
* SR894_00310: MotA/TolQ/ExbB proton channel family protein [K02556]
* SR894_05155: MotA/TolQ/ExbB proton channel family protein [K02556]
* SR894_11985: response regulator transcription factor [K07667]
* SR894_04260: tripartite tricarboxylate transporter permease [K07793]
* SR894_04285: tripartite tricarboxylate transporter permease [K07793]
* SR894_04310: tripartite tricarboxylate transporter permease [K07793]
* SR894_04480: tripartite tricarboxylate transporter permease [K07793]
* SR894_14395: tripartite tricarboxylate transporter permease [K07793]
* SR894_18745: tripartite tricarboxylate transporter permease [K07793]
* SR894_18785: tripartite tricarboxylate transporter permease [K07793]
* SR894_20640: tripartite tricarboxylate transporter permease [K07793]
* SR894_21925: tripartite tricarboxylate transporter permease [K07793]
* SR894_04255: tripartite tricarboxylate transporter TctB family protein [K07794]
* SR894_04280: tripartite tricarboxylate transporter [K07794]
* SR894_04485: tripartite tricarboxylate transporter TctB family protein [K07794]
* SR894_14390: tripartite tricarboxylate transporter TctB family protein [K07794]
* SR894_18780: tripartite tricarboxylate transporter TctB family protein [K07794]
* SR894_20645: tripartite tricarboxylate transporter TctB family protein [K07794]
* SR894_21895: tripartite tricarboxylate transporter TctB family protein [K07794]
* SR894_21930: tripartite tricarboxylate transporter TctB family protein [K07794]
* SR894_04250: tripartite tricarboxylate transporter substrate binding protein [K07795]
* SR894_04275: ABC transporter substrate-binding protein [K07795]
* SR894_04300: tripartite tricarboxylate transporter substrate binding protein [K07795]
* SR894_14385: tripartite tricarboxylate transporter substrate binding protein [K07795]
* SR894_20650: tripartite tricarboxylate transporter substrate-binding protein [K07795]
* SR894_21890: tripartite tricarboxylate transporter substrate binding protein [K07795]
* SR894_09605: COX15/CtaA family protein [K02259; EC 1.17.99.9]
* dnaA (SR894_22550): chromosomal replication initiator protein DnaA [K02313]
* SR894_18520: M15 family metallopeptidase [K08641; EC 3.4.13.22]
* SR894_20655: response regulator [K11638]
* SR894_17240: NAD-dependent malic enzyme [K00027; EC 1.1.1.38]
* SR894_10885: type IV pili methyl-accepting chemotaxis transducer N-terminal domain-containing protein [K07673; EC 2.7.13.3]
* narL (SR894_10890): two-component system response regulator NarL [K07684]
* SR894_10730: nitrate reductase subunit alpha [K00370; EC 1.7.5.1, 1.7.99.-]
* narH (SR894_10725): nitrate reductase subunit beta [K00371; EC 1.7.5.1, 1.7.99.-]
* narI (SR894_10715): respiratory nitrate reductase subunit gamma [K00374; EC 1.7.5.1, 1.7.99.-]
* narJ (SR894_10720): nitrate reductase molybdenum cofactor assembly chaperone [K00373]
* frdA (SR894_18335): fumarate reductase (quinol) flavoprotein subunit [K00244; EC 1.3.5.1]
* SR894_18330: succinate dehydrogenase/fumarate reductase iron-sulfur subunit [K00245; EC 1.3.5.1]
* SR894_18325: fumarate reductase subunit

Name of this pathway: Two-component system - Vreelandella neptunia ATCC BAA-805
KEGG pathway hnp02020
Class: Environmental Information Processing > Signal transduction
